fwgem Scytosiphon promiscuus MALE: 6-hydroxymethyl-dihydropterin diphosphate biosynthesis III (Chlamydia)
Organism: Scytosiphon promiscuus
3 reactions and 6 genes.

1. GTP 7,8-8,9-dihydrolase (pyrophosphate-forming)
   4 H2O + GTP → 3 H+ + 2 phosphate + 2,5-diamino-6-(5-phospho-D-ribosylamino)pyrimidin-4(3H)-one + formate  (cytosol)
   Genes: (S_promiscuus_M_contig41_13047_1) or (S_promiscuus_M_contig2_5654_1) or (S_promiscuus_M_contig8_17910_1) or (S_promiscuus_M_contig13_2279_1) or (S_promiscuus_M_contig26_7498_1)

2. 2-Amino-4-hydroxy-6-(D-erythro-1,2,3-trihydroxypropyl)-7,8-
   D-erythro-7,8-dihydroneopterin → glycolaldehyde + 6-(hydroxymethyl)-7,8-dihydropterin  (cytosol)
   Genes: S_promiscuus_M_contig5_14987_1

3. ATP:2-amino-4-hydroxy-6-hydroxymethyl-7,8-dihydropteridine
   6-(hydroxymethyl)-7,8-dihydropterin + ATP → H+ + (7,8-dihydropterin-6-yl)methyl diphosphate + AMP  (cytosol)
   Genes: S_promiscuus_M_contig5_14987_1